Pentose and glucuronate interconversions in unclassified Phascolarctobacterium (metagenomic species pangenome msp_1495)
Subsystem of Gut microbiome atlas model msp_1495, a genome-scale metabolic model of unclassified Phascolarctobacterium (metagenomic species pangenome msp_1495). It holds 5 reactions.
The model file names no subsystems; reactions are grouped by the subsystem or pathway that their identifiers have in BiGG, VMH, KEGG or MetaCyc, so a group may be only a fragment of its pathway.

1. 2,5-dioxopentanoate:NADP+ 5-oxidoreductase, EC 1.2.1.26
   H2O + NADP + 2,5-Dioxopentanoate => NADPH + 2-Oxoglutarate + 2 H+  (cytosol)

2. UTP:alpha-D-glucose-1-phosphate uridylyltransferase, EC 2.7.7.9
   UTP + Glucose-1-phosphate <=> PPi + UDP-glucose  (cytosol)

3. Xylitol:NADP+ oxidoreductase, EC 1.1.1.21
   NADPH + H+ + Xylose => NADP + Xylitol  (cytosol)

4. 2-Dehydro-3-deoxy-D-gluconate:NAD+ 5-oxidoreductase, EC 1.1.1.125, 1.1.1.127
   NADH + H+ + 2,5-Diketo-3-deoxy-D-gluconate => NAD + 2-keto-3-deoxygluconate  (cytosol)

5. D-mannonate hydro-lyase, EC 4.2.1.8
   D-Mannonate => H2O + 2-keto-3-deoxygluconate  (cytosol)